(R)-mevalonate degradation in Pseudooceanicola atlanticus

Class: Metabolic intermediate metabolism. Proteins placed by automatic annotation (unreviewed entries).

Sub-pathway: (S)-3-hydroxy-3-methylglutaryl-CoA from (R)-mevalonate
Step 1 of 1: hydroxymethylglutaryl-CoA reductase (EC 1.1.1.88). Genes: ATO9_17125 (A0A0A0EBD8)
  (R)-mevalonate + 2 NAD(+) + CoA = (3S)-3-hydroxy-3-methylglutaryl-CoA + 2 NADH + 2 H(+) [RHEA:14833]
